# Homologous recombination - Colius striatus (speckled mousebird)
KEGG pathway csti03440
Organism: Colius striatus (speckled mousebird) (Eukaryotes > Animals > Birds > other Telluraves)
Projected from a reference pathway through KEGG orthologs, so not all of it need apply to this organism.
Class: Genetic Information Processing > Replication and repair

Interactions and regulation (reference wiring, genes placed by orthology)
  Key: -> activation, -| inhibition, => induced expression, =| repressed expression, --- binding, -+- dissociation, ..> indirect effect, -/- lost interaction, ... state change.
  ATM phosphorylates BRCA1
  BRCA1 --- BRIP1; BARD1; RBBP8; PALB2; ABRAXAS1
  BRCA1 is linked to BRCA2 (relation type not given)
  RBBP8 --- MRE11
  PALB2 --- BRCA2
  RAD50 --- MRE11; RBBP8
  RAD50 is linked to NBN (relation type not given)
  SYCP3 -| BRCA2

Genes
  SSBP1 (104551949): single-stranded DNA-binding protein, mitochondrial [K03111]
  RAD50 (104559456): DNA repair protein RAD50 [K10866; EC 3.6.-.-]
  MRE11 (104550595): double-strand break repair protein MRE11A [K10865]
  NBN (104553363): nibrin [K10867]
  ATM (104561930): LOW QUALITY PROTEIN: serine-protein kinase ATM-like [K04728; EC 2.7.11.1]
  BRCA1 (104555031): LOW QUALITY PROTEIN: breast cancer type 1 susceptibility protein [K10605; EC 2.3.2.27]
  BARD1 (104560619): LOW QUALITY PROTEIN: BRCA1-associated RING domain protein 1-like [K10683]
  RBBP8 (104554598): DNA endonuclease RBBP8 [K20773; EC 3.1.-.-]
  BRIP1 (104564017): Fanconi anemia group J protein [K15362; EC 5.6.2.3]
  ABRAXAS1 (104549521): BRCA1-A complex subunit Abraxas [K20774]
  UIMC1 (104561772): BRCA1-A complex subunit RAP80 [K20775]
  BABAM2 (104560002): BRCA1-A complex subunit BRE [K12173]
  BRCC3 (104556847): LOW QUALITY PROTEIN: lys-63-specific deubiquitinase BRCC36 [K11864; EC 3.4.19.-]
  PALB2 (104551332): partner and localizer of BRCA2 [K10897]
  BRCA2 (104555117): LOW QUALITY PROTEIN: breast cancer type 2 susceptibility protein [K08775]
  SYCP3 (104551163): synaptonemal complex protein 3 [K19528]
  RPA1 (104554730): replication protein A 70 kDa DNA-binding subunit [K07466]
  RPA2 (104563067): replication protein A 32 kDa subunit [K10739]
  RPA3 (104550705): replication protein A 14 kDa subunit [K10740]
  RAD51 (104549242): DNA repair protein RAD51 homolog 1 isoform X1 [K04482]
  RAD52 (104560032): LOW QUALITY PROTEIN: DNA repair protein RAD52 homolog [K10873]
  RAD51B (104556570): DNA repair protein RAD51 homolog 2 [K10869]
  RAD51C (104563070): DNA repair protein RAD51 homolog 3 [K10870]
  RAD51D (104558282): DNA repair protein RAD51 homolog 4 [K10871]
  XRCC2 (104551809): DNA repair protein XRCC2 [K10879]
  104551246: DNA repair protein XRCC3-like [K10880]
  RAD54L (104549578): DNA repair and recombination protein RAD54-like [K10875; EC 5.6.2.-]
  RAD54B (104554246): DNA repair and recombination protein RAD54B [K10877; EC 5.6.2.-]
  POLD2 (104553940): DNA polymerase delta subunit 2 [K02328]
  BLM (104549421): Bloom syndrome protein homolog [K10901; EC 5.6.2.4]
  TOP3B (104550235): DNA topoisomerase 3-beta-1 [K03165; EC 5.6.2.1]
  TOP3A (104554673): LOW QUALITY PROTEIN: DNA topoisomerase 3-alpha [K03165; EC 5.6.2.1]
  EME1 (104564003): crossover junction endonuclease EME1 [K10882; EC 3.1.22.-]
